Path2Models BMID000000141627: Lysine biosynthesis
Organism: Anopheles gambiae str. PEST
7 reactions and 4 genes.
The model assigns no subsystems; reactions are grouped by the KEGG pathway of their KEGG reaction, so a group may be only a fragment of its pathway. Arrows are two-way because the pipeline did not curate directions.

reaction | equation | compartment | EC | gene rule | PMID
L-2-aminoadipate-6-semialdehyde:NAD(P)+ 6-oxidoreductase | H(+) + L-2-aminoadipate + ATP <-> diphosphate(3-) + L-Aminoadipate_adenylate | intracellular | 1.2.1.31 | AgaP_AGAP000881 | -
L-2-Aminoadipate-6-semialdehyde:NAD(P)+ 6-oxidoreductase | L-Aminoadipate_adenylate + Holo-Lys2 <-> H(+) + AMP + alpha-Aminoadipoyl-S-acyl enzyme | intracellular | 1.2.1.31 | AgaP_AGAP000881 | -
L-2-Aminoadipate-6-semialdehyde:NAD(P)+ 6-oxidoreductase | H(+) + alpha-Aminoadipoyl-S-acyl enzyme + NADPH <-> allysine zwitterion + NADP(+) + Holo-Lys2 | intracellular | 1.2.1.31 | AgaP_AGAP000881 | -
N6-(L-1,3-Dicarboxypropyl)-L-lysine:NADP+ oxidoreductase | H2O + L-saccharopine + NADP(+) <-> H(+) + allysine zwitterion + NADPH + L-glutamate | intracellular | 1.5.1.10, 1.5.1.9 | AgaP_AGAP008632 | -
L-2-aminoadipate:2-oxoglutarate aminotransferase | 2-oxoglutarate + L-2-aminoadipate <-> 2-oxoadipate(2-) + L-glutamate | intracellular | 2.6.1.39 | - | -
2-Hydroxybutane-1,2,4-tricarboxylate hydro-lyase | H2O + but-1-ene-1,2,4-tricarboxylate <-> (2R)-homocitrate | intracellular | 4.2.1.114, 4.2.1.36, 4.2.1.79 | AgaP_AGAP007258 or AgaP_AGAP007852 | -
N6-(L-1,3-Dicarboxypropyl)-L-lysine:NAD+ oxidoreductase (L-lysine-forming) | H2O + L-saccharopine + NAD(+) <-> H(+) + NADH(2-) + 2-oxoglutarate + L-lysinium(1+) | intracellular | 1.5.1.7 | AgaP_AGAP008632 | -